Ligand: AT5G03810
Organism: Arabidopsis thaliana

Receptors in cell-cell communication lists:
1. HAE: listed by PlantPhoneDB; from STRING